Organism: Cereibacter changlensis JA139. Proteins placed by automatic annotation (unreviewed entries).

Sub-pathway: AMP from ADP
Step 1 of 1: adenylate kinase (EC 2.7.4.3). Genes: adk (C5F48_19055, A0A2T4JQI6), adk (C5F48_12475, A0A2T4JUF3)
  AMP + ATP = 2 ADP [RHEA:12973]

Sub-pathway: AMP from adenine
Step 1 of 1: adenine phosphoribosyltransferase (EC 2.4.2.7). Genes: apt (C5F48_09885, A0A2T4JVF2)
  AMP + diphosphate = 5-phospho-alpha-D-ribose 1-diphosphate + adenine [RHEA:16609]

Pathway: AMP biosynthesis via salvage pathway (purine metabolism) in Cereibacter changlensis JA139.
